Carnitine metabolism in Pararhizobium mangrovi

Class: Amine and polyamine metabolism. Proteins placed by automatic annotation (unreviewed entries).

Member: carnitine 3-dehydrogenase (EC 1.1.1.108). Genes: FJU11_10390 (A0A506U0V5)
  carnitine + NAD(+) = 3-dehydrocarnitine + NADH + H(+) [RHEA:19265]
